Organism: Venustampulla echinocandica. Proteins placed by automatic annotation (unreviewed entries).

Other members. Genes: BP5553_00542 (A0A370TYG8)

Pathway: ergot alkaloid biosynthesis (alkaloid biosynthesis) in Venustampulla echinocandica.
